Terpenoid biosynthesis in Exophiala xenobiotica

Class: Secondary metabolite biosynthesis. Proteins placed by automatic annotation (unreviewed entries).

Member: 4-hydroxybenzoate polyprenyltransferase (EC 2.5.1.39). Genes: PV05_08084 (A0A0D2EXB7)
  an all-trans-polyprenyl diphosphate + 4-hydroxybenzoate = a 4-hydroxy-3-(all-trans-polyprenyl)benzoate + diphosphate [RHEA:44504]
